Pathway: Glycolysis / Gluconeogenesis - Kwoniella botswanensis
KEGG pathway kbo00010
Organism: Kwoniella botswanensis (Eukaryotes > Fungi > Basidiomycetes > Tremellomycetes)
Genes are placed on KEGG's reference pathway by orthology. The organism may not use every step.
Only part of this genome's gene assignments is listed here.
Class: Metabolism > Carbohydrate metabolism

[Gluconeogenesis, oxaloacetate => fructose-6P (module M00003, complete in this genome)]
(1) Oxaloacetate => Phosphoenolpyruvate. ATP + Oxaloacetate <=> ADP + Phosphoenolpyruvate + CO2 (R00341, EC 4.1.1.49). Catalysed by phosphoenolpyruvate carboxykinase (ATP): L199_005223 (90016207).
(2) Phosphoenolpyruvate <=> 2-Phospho-D-glycerate. 2-Phospho-D-glycerate <=> Phosphoenolpyruvate + H2O (R00658, EC 4.2.1.11). Catalysed by enolase 1/2/3: L199_003464 (90014448).
(3) 2-Phospho-D-glycerate <=> 3-Phospho-D-glycerate (R01518, EC 5.4.2.12). Catalysed by 2,3-bisphosphoglycerate-independent phosphoglycerate mutase: L199_000768 (90011755).
(4) 3-Phospho-D-glycerate <=> 3-Phospho-D-glyceroyl phosphate. ATP + 3-Phospho-D-glycerate <=> ADP + 3-Phospho-D-glyceroyl phosphate (R01512, EC 2.7.2.3). Catalysed by phosphoglycerate kinase: L199_006596 (90017580).
(5) 3-Phospho-D-glyceroyl phosphate <=> D-Glyceraldehyde 3-phosphate. D-Glyceraldehyde 3-phosphate + Orthophosphate + NAD+ <=> 3-Phospho-D-glyceroyl phosphate + NADH + H+ (R01061, EC 1.2.1.12). Catalysed by glyceraldehyde 3-phosphate dehydrogenase (phosphorylating): L199_002209 (90013196).
(6) D-Glyceraldehyde 3-phosphate <=> Glycerone phosphate (R01015, EC 5.3.1.1). Catalysed by triosephosphate isomerase (TIM): L199_006372 (90017356).
(7) Glycerone phosphate + D-Glyceraldehyde 3-phosphate <=> D-Fructose 1,6-bisphosphate. D-Fructose 1,6-bisphosphate <=> Glycerone phosphate + D-Glyceraldehyde 3-phosphate (R01068, EC 4.1.2.13). Catalysed by fructose-bisphosphate aldolase, class II: L199_008607 (90019591).
(8) D-Fructose 1,6-bisphosphate => D-Fructose 6-phosphate. D-Fructose 1,6-bisphosphate + H2O <=> D-Fructose 6-phosphate + Orthophosphate (R00762, EC 3.1.3.11). Catalysed by fructose-1,6-bisphosphatase I: L199_006083 (90017067).

[Glycolysis (Embden-Meyerhof pathway), glucose => pyruvate (module M00001, partly present)]
(1) alpha-D-Glucose => alpha-D-Glucose 6-phosphate. ATP + alpha-D-Glucose <=> ADP + alpha-D-Glucose 6-phosphate (R01786, EC 2.7.1.1). Catalysed by hexokinase: L199_001033 (90012020), L199_008222 (90019206).
(2) alpha-D-Glucose 6-phosphate <=> D-Fructose 6-phosphate (R13199, EC 5.3.1.9). Catalysed by glucose-6-phosphate isomerase: L199_008148 (90019132).
(3) D-Fructose 6-phosphate => D-Fructose 1,6-bisphosphate. Reaction R00756 or R05805.
(4) D-Fructose 1,6-bisphosphate <=> Glycerone phosphate + D-Glyceraldehyde 3-phosphate. Reaction R01068 (L199_008607), as in step 7 of module M00003.
(5) Glycerone phosphate <=> D-Glyceraldehyde 3-phosphate. Reaction R01015 (L199_006372), as in step 6 of module M00003.
(6) D-Glyceraldehyde 3-phosphate <=> 3-Phospho-D-glyceroyl phosphate. Reaction R01061 (L199_002209), as in step 5 of module M00003.
(7) 3-Phospho-D-glyceroyl phosphate <=> 3-Phospho-D-glycerate. Reaction R01512 (L199_006596), as in step 4 of module M00003.
(8) 3-Phospho-D-glycerate <=> 2-Phospho-D-glycerate. Reaction R01518 (L199_000768), as in step 3 of module M00003.
(9) 2-Phospho-D-glycerate <=> Phosphoenolpyruvate. Reaction R00658 (L199_003464), as in step 2 of module M00003.
(10) Phosphoenolpyruvate => Pyruvate. ATP + Pyruvate <=> ADP + Phosphoenolpyruvate (R00200, EC 2.7.1.40). Catalysed by pyruvate kinase: L199_001752 (90012739).

[Further reactions]
  Pyruvate + Thiamin diphosphate => 2-(alpha-Hydroxyethyl)thiamine diphosphate. Pyruvate + Thiamin diphosphate <=> 2-(alpha-Hydroxyethyl)thiamine diphosphate + CO2 (R00014, EC 1.2.4.1). Catalysed by pyruvate dehydrogenase E1 component subunit alpha: L199_006923 (90017907).
  2-(alpha-Hydroxyethyl)thiamine diphosphate + Enzyme N6-(lipoyl)lysine <=> [Dihydrolipoyllysine-residue acetyltransferase] S-acetyldihydrolipoyllysine + Thiamin diphosphate (R03270, EC 1.2.4.1). Catalysed by pyruvate dehydrogenase E1 component subunit alpha: L199_006923.
  Enzyme N6-(dihydrolipoyl)lysine <=> Enzyme N6-(lipoyl)lysine. Enzyme N6-(dihydrolipoyl)lysine + NAD+ <=> Enzyme N6-(lipoyl)lysine + NADH + H+ (R07618, EC 1.8.1.4). Catalysed by dihydrolipoyl dehydrogenase: L199_007211 (90018195).
  alpha-D-Glucose <=> beta-D-Glucose (R01602, EC 5.1.3.3). Catalysed by aldose 1-epimerase: L199_001774 (90012761), L199_005799 (90016783).
  beta-D-Glucose => beta-D-Glucose 6-phosphate. ATP + beta-D-Glucose <=> ADP + beta-D-Glucose 6-phosphate (R01600, EC 2.7.1.1). Catalysed by hexokinase: L199_001033, L199_008222.
  alpha-D-Glucose 6-phosphate <=> beta-D-Glucose 6-phosphate (R02739, EC 5.3.1.9). Catalysed by glucose-6-phosphate isomerase: L199_008148.
  alpha-D-Glucose 6-phosphate <=> beta-D-Fructose 6-phosphate (R02740, EC 5.3.1.9). Catalysed by glucose-6-phosphate isomerase: L199_008148.
  Acetate => Acetyl-CoA. ATP + Acetate + CoA <=> AMP + Diphosphate + Acetyl-CoA (R00235, EC 6.2.1.1). Catalysed by acetyl-CoA synthetase: L199_001355 (90012342).
  Ethanol <=> Acetaldehyde. Ethanol + NADP+ <=> Acetaldehyde + NADPH + H+ (R00746, EC 1.1.1.2). Catalysed by alcohol dehydrogenase (NADP+): L199_003272 (90014257), L199_003768 (90014752), L199_007400 (90018384).
  Ethanol <=> Acetaldehyde. Ethanol + NAD+ <=> Acetaldehyde + NADH + H+ (R00754, EC 1.1.1.1). Catalysed by S-(hydroxymethyl)glutathione dehydrogenase / alcohol dehydrogenase: L199_007897 (90018881).
  D-Glucose 1-phosphate <=> alpha-D-Glucose 6-phosphate (R00959, EC 5.4.2.2). Catalysed by phosphoglucomutase: L199_003563 (90014547).

[Modules complete in this genome]
  Glycolysis, core module involving three-carbon compounds (M00002)
  Gluconeogenesis, oxaloacetate => fructose-6P (M00003)
